Hypericibacter-adhaerens (paromita98/RECONSTRUCTION-OF-GENOME-SCALE-METABOLIC-MODEL): MQL6-NADH-OXIDO
Organism: Hypericibacter adhaerens
10 reactions and 1 gene.

1. quinone reductase (rxn05747_c0), EC 1.6.5.2
   H+ + NADH + Menaquinone 7 → NAD + mql7  (cytosol)
   Genes: NZ_CP042582_1_1021902_1021303

2. NADH:quinone oxidoreductase (rxn07251_c0), EC 1.6.5.2
   H+ + NADH + Chinone → NAD + Quinol  (cytosol)
   Genes: NZ_CP042582_1_1021902_1021303

3. quinone reductase (rxn08976_c0), EC 1.6.5.2
   H+ + NADH + 2-Demethylmenaquinone 8 → NAD + 2-Demethylmenaquinol 8  (cytosol)
   Genes: NZ_CP042582_1_1021902_1021303

4. quinone reductase (rxn08977_c0), EC 1.6.5.2
   H+ + NADPH + Ubiquinone-8 → NADP + Ubiquinol-8  (cytosol)
   Genes: NZ_CP042582_1_1021902_1021303

5. quinone reductase (rxn08979_c0), EC 1.6.5.2
   H+ + NADPH + 2-Demethylmenaquinone 8 → NADP + 2-Demethylmenaquinol 8  (cytosol)
   Genes: NZ_CP042582_1_1021902_1021303

6. quinone reductase (rxn10995_c0), EC 1.6.5.2
   H+ + NADPH + Menaquinone6 → NADP + Menaquinol6  (cytosol)
   Genes: NZ_CP042582_1_1021902_1021303

7. quinone reductase (rxn36796_c0), EC 1.6.5.2
   H+ + NADPH + 2-demethylmenaquinone-6 → NADP + 2-[(2E,6E,10E,14E,18E)-3,7,11,15,19,23-hexamethyltetracosa-2,6,10,14,18,22-hexaen-1-yl]naphthalene-1,4-diol  (cytosol)
   Genes: NZ_CP042582_1_1021902_1021303

8. quinone reductase (rxn36797_c0), EC 1.6.5.2
   H+ + NADH + 2-demethylmenaquinone-6 → NAD + 2-[(2E,6E,10E,14E,18E)-3,7,11,15,19,23-hexamethyltetracosa-2,6,10,14,18,22-hexaen-1-yl]naphthalene-1,4-diol  (cytosol)
   Genes: NZ_CP042582_1_1021902_1021303

9. quinone reductase (rxn36810_c0), EC 1.6.5.2
   H+ + NADH + Menaquinone6 → NAD + Menaquinol6  (cytosol)
   Genes: NZ_CP042582_1_1021902_1021303

10. quinone reductase (rxn36919_c0), EC 1.6.5.2
   H+ + NADH + Ubiquinone-8 → NAD + Ubiquinol-8  (cytosol)
   Genes: NZ_CP042582_1_1021902_1021303